LPS lipid A biosynthesis in Streptomyces griseofuscus

Class: Bacterial outer membrane biogenesis. Proteins placed by automatic annotation (unreviewed entries).

Member: glucosamine-1-phosphate N-acetyltransferase (EC 2.3.1.157); UDP-N-acetylglucosamine diphosphorylase (EC 2.7.7.23). Genes: glmU (CQW44_34230, A0A426RXE4)
  alpha-D-glucosamine 1-phosphate + acetyl-CoA = N-acetyl-alpha-D-glucosamine 1-phosphate + CoA + H(+) [RHEA:13725]
  N-acetyl-alpha-D-glucosamine 1-phosphate + UTP + H(+) = UDP-N-acetyl-alpha-D-glucosamine + diphosphate [RHEA:13509]
